Aminoacyl-tRNA synthetases in Massilia antarctica P8398

Genome GCF_015689335.1 (Betaproteobacteria); 22 of 26 orthologous groups present.

- AlaS, Alanyl-tRNA synthetase (COG0013; EC 6.1.1.7): IV454_RS15805 (WP_206092205.1, 868 aa)
- ArgS, Arginyl-tRNA synthetase (COG0018; EC 6.1.1.19): IV454_RS12935 (WP_206091776.1, 570 aa)
- AspS, Aspartyl-tRNA synthetase (COG0173; EC 6.1.1.12): IV454_RS11160 (WP_181002725.1, 598 aa)
- CysS, Cysteinyl-tRNA synthetase (COG0215; EC 6.1.1.16): IV454_RS20760 (WP_206087630.1, 470 aa)
- GatA, Asp-tRNAAsn/Glu-tRNAGln amidotransferase A subunit or related amidase (COG0154; EC 6.3.5.7): IV454_RS12865 (WP_206091766.1, 491 aa), IV454_RS25155 (WP_206088359.1, 493 aa)
- GatB, Asp-tRNAAsn/Glu-tRNAGln amidotransferase B subunit (COG0064): IV454_RS12860 (WP_206091765.1, 486 aa)
- GatC, Asp-tRNAAsn/Glu-tRNAGln amidotransferase C subunit (COG0721): IV454_RS12870 (WP_206091767.1, 100 aa)
- GlyS, Glycyl-tRNA synthetase beta subunit (COG0751; EC 6.1.1.14): IV454_RS02990 (WP_206092520.1, 695 aa)
- GlyQ, Glycyl-tRNA synthetase alpha subunit (COG0752; EC 6.1.1.14): IV454_RS02985 (WP_206090222.1, 303 aa)
- HisS, Histidyl-tRNA synthetase (COG0124; EC 6.1.1.21): IV454_RS31210 (WP_206089450.1, 451 aa), IV454_RS31700 (WP_206089527.1, 213 aa)
- IleS, Isoleucyl-tRNA synthetase (COG0060; EC 6.1.1.5): IV454_RS01135 (WP_206089819.1, 971 aa), IV454_RS23760 (WP_206088132.1, 943 aa)
- LeuS, Leucyl-tRNA synthetase (COG0495; EC 6.1.1.4): IV454_RS05235 (WP_206090613.1, 880 aa)
- LysU, Lysyl-tRNA synthetase (class II) (COG1190; EC 6.1.1.6): IV454_RS22470 (WP_206087919.1, 510 aa)
- MetG, Methionyl-tRNA synthetase (COG0143; EC 6.1.1.10): IV454_RS18090 (WP_206087212.1, 710 aa), IV454_RS24155 (WP_206088200.1, 546 aa)
- PheS, Phenylalanyl-tRNA synthetase alpha subunit (COG0016; EC 6.1.1.20): IV454_RS27050 (WP_206088678.1, 338 aa)
- PheT, Phenylalanyl-tRNA synthetase beta subunit (COG0072; EC 6.1.1.20): IV454_RS27045 (WP_206088677.1, 808 aa)
- ProS, Prolyl-tRNA synthetase (COG0442; EC 6.1.1.15): IV454_RS03350 (WP_206090318.1, 577 aa)
- SerS, Seryl-tRNA synthetase (COG0172; EC 6.1.1.11): IV454_RS28770 (WP_206088967.1, 429 aa)
- TrpS, Tryptophanyl-tRNA synthetase (COG0180; EC 6.1.1.2): IV454_RS00110 (WP_206089657.1, 400 aa), IV454_RS02520 (WP_054264455.1, 339 aa)
- TyrS, Tyrosyl-tRNA synthetase (COG0162; EC 6.1.1.1): IV454_RS13185 (WP_206091813.1, 421 aa)
- ThrS, Threonyl-tRNA synthetase (COG0441; EC 6.1.1.3): IV454_RS27070 (WP_206088679.1, 635 aa)
- ValS, Valyl-tRNA synthetase (COG0525; EC 6.1.1.9): IV454_RS13300 (WP_206091828.1, 936 aa)
Not found in this genome: AsnS (COG0017), GRS1 (COG0423), LysS (COG1384), SepRS (COG2024)
